Bacillus sp. Y1

Carbohydrate-active enzymes of this genome, by CAZy family (locus or protein name [GenBank protein]).
Taxonomy ID: 352858
Lineage: cellular organisms; Bacteria; Bacillati; Bacillota; Bacilli; Caryophanales; Bacillaceae; Bacillus; unclassified Bacillus (in: firmicutes)
Glycoside Hydrolases (GH) in 90 proteins; GlycosylTransferases (GT) in 54 proteins; Polysaccharide Lyases (PL) in 3 proteins; Carbohydrate Esterases (CE) in 8 proteins; Carbohydrate-Binding Modules (CBM) in 35 proteins

GH1 (9): DOE78_21465 [AYA77790.1]; DOE78_09450 [AYA75654.1]; DOE78_22310 [AYA77915.1]; DOE78_21455 [AYA77788.1]; DOE78_10300 [AYA75795.1]; DOE78_05985 [AYA75007.1]; DOE78_11895 [AYA76085.1]; DOE78_14050 [AYA76472.1]; DOE78_22300 [AYA77913.1]
GH2 (1): DOE78_13940 [AYA76455.1]
GH3 (3): DOE78_12305 [AYA78507.1]; DOE78_20200 [AYA78616.1]; DOE78_20225 [AYA78617.1]
GH3+CBM6 (1): DOE78_20185 [AYA77556.1]
GH4 (4): DOE78_21535 [AYA77803.1]; DOE78_10950 [AYA75914.1]; DOE78_20640 [AYA77636.1]; DOE78_11885 [AYA76083.1]
GH5+CBM17+CBM28 (1): DOE78_21445 [AYA77786.1]
GH10 (1): DOE78_20075 [AYA77536.1]
GH13 (6): DOE78_24155 [AYA78244.1]; DOE78_24115 [AYA78237.1]; DOE78_23425 [AYA78110.1]; DOE78_24400 (TreC) [AYA78290.1]; DOE78_06280 [AYA75061.1]; DOE78_12190 [AYA76138.1]
GH16 (2): DOE78_22675 [AYA77980.1]; DOE78_11415 [AYA75996.1]
GH16+CBM4+CBM4+CBM4 (1): DOE78_22660 [AYA78653.1]
GH18 (1): DOE78_13535 [AYA76385.1]
GH18+CBM50 (1): DOE78_13055 [AYA76298.1]
GH23 (1): DOE78_06670 [AYA75137.1]
GH27 (1): DOE78_04305 [AYA74740.1]
GH27+CBM61+CBM61+GH27+CBM35+CBM61+CBM61+GH31 (1): DOE78_13585 [AYA76393.1]
GH30 (1): DOE78_22665 [AYA77979.1]
GH31 (2): DOE78_02770 [AYA74456.1]; DOE78_13610 [AYA76398.1]
GH32 (7): DOE78_22635 [AYA77974.1]; DOE78_22630 [AYA77973.1]; DOE78_21760 [AYA77840.1]; DOE78_09110 [AYA75591.1]; DOE78_13710 [AYA76414.1]; DOE78_11965 [AYA76098.1]; DOE78_10320 [AYA75799.1]
GH32+CBM38+CBM38+GH32+CBM38 (1): DOE78_09115 [AYA75592.1]
GH33 (1): DOE78_02110 [AYA74338.1]
GH36 (1): DOE78_22495 [AYA77949.1]
GH39 (1): DOE78_20220 [AYA77562.1]
GH42 (2): DOE78_08895 [AYA75551.1]; DOE78_03970 [AYA74677.1]
GH43 (6): DOE78_12930 [AYA76276.1]; DOE78_04390 [AYA74753.1]; DOE78_04330 [AYA74742.1]; DOE78_20070 [AYA77535.1]; DOE78_04335 [AYA74743.1]; DOE78_04395 [AYA74754.1]
GH51 (2): DOE78_04375 [AYA74750.1]; DOE78_04365 [AYA74748.1]
GH52 (1): DOE78_20130 [AYA77545.1]
GH59 (1): DOE78_11295 [AYA75976.1]
GH65 (1): DOE78_01760 [AYA74280.1]
GH66 (1): DOE78_13600 [AYA76396.1]
GH68 (3): DOE78_02415 [AYA74394.1]; DOE78_02410 [AYA74393.1]; DOE78_02405 [AYA74392.1]
GH78 (4): DOE78_02595 [AYA74425.1]; DOE78_02545 [AYA74416.1]; DOE78_02590 [AYA74424.1]; DOE78_20195 [AYA77558.1]
GH88 (1): DOE78_11125 [AYA75947.1]
GH91 (1): DOE78_03600 [AYA74608.1]
GH105 (2): DOE78_08865 [AYA75546.1]; DOE78_08880 [AYA75549.1]
GH106 (1): DOE78_13730 (fragment) [AYA76417.1]
GH115 (1): DOE78_08885 [AYA75550.1]
GH146 (1): DOE78_04340 [AYA74744.1]
GH154 (1): DOE78_11130 [AYA75948.1]
GH161 (1): DOE78_22670 [AYA78654.1]
GH172 (1): DOE78_08835 [AYA75541.1]
GH176 (1): DOE78_21740 [AYA77836.1]
GT2 (12): DOE78_22470 [AYA77944.1]; DOE78_16660 [AYA78578.1]; DOE78_23255 [AYA78083.1]; DOE78_09695 (fragment) [AYA75694.1]; DOE78_20465 [AYA77605.1]; DOE78_09650 [AYA75685.1]; DOE78_09690 [AYA75693.1]; DOE78_09685 [AYA75692.1]; DOE78_14425 [AYA76540.1]; DOE78_04510 [AYA74772.1]; DOE78_20510 [AYA77612.1]; DOE78_05495 [AYA74936.1]
GT2+GT2 (3): DOE78_09605 [AYA75679.1]; DOE78_09600 [AYA75678.1]; DOE78_09595 [AYA75677.1]
GT4 (23): DOE78_23055 [AYA78044.1]; DOE78_23020 (fragment) [AYA78039.1]; DOE78_24190 [AYA78251.1]; DOE78_23240 [AYA78080.1]; DOE78_23000 [AYA78035.1]; DOE78_20440 [AYA78620.1]; DOE78_23230 [AYA78078.1]; DOE78_24640 [AYA78335.1]; DOE78_23095 [AYA78052.1]; DOE78_23085 [AYA78050.1]; DOE78_23245 [AYA78081.1]; DOE78_20500 [AYA78622.1]; DOE78_17180 [AYA78590.1]; DOE78_20495 [AYA78621.1]; DOE78_20520 [AYA77614.1]; DOE78_20450 [AYA77602.1]; DOE78_15965 (BshA) [AYA76819.1]; DOE78_08775 [AYA75529.1]; DOE78_20445 [AYA77601.1]; DOE78_20270 [AYA77571.1]; DOE78_09680 [AYA75691.1]; DOE78_03775 [AYA74640.1]; DOE78_20515 [AYA77613.1]
GT5 (1): DOE78_19625 [AYA77478.1]
GT26 (1): DOE78_23235 [AYA78079.1]
GT28 (1): DOE78_07720 (MurG) [AYA75330.1]
GT35 (1): DOE78_19620 [AYA77477.1]
GT51 (7): DOE78_10640 [AYA78491.1]; DOE78_23925 [AYA78204.1]; DOE78_15890 [AYA76804.1]; DOE78_20830 [AYA77672.1]; DOE78_18555 [AYA77285.1]; DOE78_11185 [AYA75958.1]; DOE78_19165 [AYA77399.1]
GT119 (4): DOE78_01190 [AYA74191.1]; DOE78_21255 [AYA78631.1]; DOE78_07715 [AYA75329.1]; DOE78_07460 [AYA75279.1]
GT122 (1): DOE78_20505 [AYA77611.1]
PL11 (1): DOE78_10595 [AYA78490.1]
PL33 (1): DOE78_11120 [AYA75946.1]
CE4 (4): DOE78_23515 [AYA78128.1]; DOE78_08425 [AYA75464.1]; DOE78_03530 (PdaA) [AYA74602.1]; DOE78_00930 (PdaB) [AYA74151.1]
CE9 (1): DOE78_21500 (NagA) [AYA77796.1]
CE12 (1): DOE78_08890 (fragment) [AYA78457.1]
CE12+PL11 (1): DOE78_10515 [AYA78488.1]
CE14 (1): DOE78_15970 (Bshb1) [AYA76820.1]
CBM34+GH13 (1): DOE78_06260 [AYA78429.1]
CBM41+GH13 (1): DOE78_02775 [AYA74457.1]
CBM48+CBM48+CBM41+CBM48+GH13+CBM41+CBM48+GH13 (1): DOE78_23410 (PulA) [AYA78108.1]
CBM48+GH13 (1): DOE78_19640 [AYA77481.1]
CBM50 (7): DOE78_04500 [AYA78404.1]; DOE78_16250 [AYA78570.1]; DOE78_24585 [AYA78327.1]; DOE78_17875 [AYA77154.1]; DOE78_10480 [AYA75830.1]; DOE78_18030 (SpoviD) [AYA77185.1]; DOE78_03210 [AYA74540.1]
CBM50+CBM50 (4): DOE78_17115 [AYA77018.1]; DOE78_04415 [AYA74758.1]; DOE78_16295 [AYA76875.1]; DOE78_13320 [AYA76348.1]
CBM50+CBM50+CBM50 (3): DOE78_23315 [AYA78092.1]; DOE78_23550 [AYA78135.1]; DOE78_04405 [AYA74756.1]
CBM50+CBM50+CBM50+CBM50+CBM50 (1): DOE78_14300 [AYA76518.1]
CBM50+CBM50+GH18 (1): DOE78_00115 [AYA74014.1]
CBM61+GH53+CBM61 (1): DOE78_03975 [AYA74678.1]
CBM66+CBM66+GH32+CBM66+CBM13 (1): DOE78_21750 [AYA77838.1]
CBM67+GH78 (1): DOE78_02560 [AYA78378.1]
CBM68+CBM48+GH13 (1): DOE78_19315 (PulA) [AYA77418.1]